IMP biosynthesis via de novo pathway in Waddlia chondrophila WSU 86-1044

Class: Purine metabolism. Proteins placed by automatic annotation (unreviewed entries).

Sub-pathway: 5-amino-1-(5-phospho-D-ribosyl)imidazole-4-carboxamide from 5-amino-1-(5-phospho-D-ribosyl)imidazole-4-carboxylate
Step 2 of 2: adenylosuccinate lyase (EC 4.3.2.2). Genes: purB (wcw_0022, D6YTD8)
  N(6)-(1,2-dicarboxyethyl)-AMP = fumarate + AMP [RHEA:16853]
  (2S)-2-[5-amino-1-(5-phospho-beta-D-ribosyl)imidazole-4-carboxamido]succinate = 5-amino-1-(5-phospho-beta-D-ribosyl)imidazole-4-carboxamide + fumarate [RHEA:23920]

Not placed at a step:
Other members. Genes: purH (wcw_1655, D6YSF5)
